MapMan bin: Vesicle trafficking > endocytic trafficking > ESCRT-mediated sorting > VPS4-VTA1 ESCRT-disassembly complex > regulatory component VTA1
Species: Gossypium hirsutum
Database: MapMan bin assignment (PLAZA 5.0)
Identifier: 22.4.1.4.2
Parent bin: Vesicle trafficking > endocytic trafficking > ESCRT-mediated sorting > VPS4-VTA1 ESCRT-disassembly complex

Genes assigned to this bin (4):
- Gohir.A01G084800
- Gohir.D01G071200
- Gohir.D05G374900
- Gohir.A04G011700
